Lysine biosynthesis - Halioglobus maricola
KEGG pathway halc00300
Organism: Halioglobus maricola (Prokaryotes > Bacteria > other Gammaproteobacteria > Halioglobus)
The steps and any description are KEGG's general ones. This genome's genes are matched to them by orthology.
Class: Metabolism > Amino acid metabolism

[Lysine biosynthesis, succinyl-DAP pathway, aspartate => lysine (module M00016, complete in this genome)]
Step 1: L-Aspartate => 4-Phospho-L-aspartate. ATP + L-Aspartate <=> ADP + 4-Phospho-L-aspartate (R00480, EC 2.7.2.4). Catalysed by aspartate kinase: EY643_13880.
Step 2: 4-Phospho-L-aspartate => L-Aspartate 4-semialdehyde. L-Aspartate 4-semialdehyde + Orthophosphate + NADP+ <=> 4-Phospho-L-aspartate + NADPH + H+ (R02291, EC 1.2.1.11). Catalysed by aspartate-semialdehyde dehydrogenase: EY643_11290.
Step 3: L-Aspartate 4-semialdehyde => (2S,4S)-4-Hydroxy-2,3,4,5-tetrahydrodipicolinate. L-Aspartate 4-semialdehyde + Pyruvate <=> (2S,4S)-4-Hydroxy-2,3,4,5-tetrahydrodipicolinate + H2O (R10147, EC 4.3.3.7). Catalysed by 4-hydroxy-tetrahydrodipicolinate synthase: EY643_04285.
Step 4: (2S,4S)-4-Hydroxy-2,3,4,5-tetrahydrodipicolinate => 2,3,4,5-Tetrahydrodipicolinate. 2,3,4,5-Tetrahydrodipicolinate + NAD+ + H2O <=> (2S,4S)-4-Hydroxy-2,3,4,5-tetrahydrodipicolinate + NADH + H+ (R04198, EC 1.17.1.8). Catalysed by 4-hydroxy-tetrahydrodipicolinate reductase: EY643_14445. Alternatively: 2,3,4,5-Tetrahydrodipicolinate + NADP+ + H2O <=> (2S,4S)-4-Hydroxy-2,3,4,5-tetrahydrodipicolinate + NADPH + H+ (R04199, EC 1.17.1.8). Catalysed by 4-hydroxy-tetrahydrodipicolinate reductase: EY643_14445.
Step 5: 2,3,4,5-Tetrahydrodipicolinate => N-Succinyl-2-L-amino-6-oxoheptanedioate. Succinyl-CoA + 2,3,4,5-Tetrahydrodipicolinate + H2O <=> CoA + N-Succinyl-2-L-amino-6-oxoheptanedioate (R04365, EC 2.3.1.117). Catalysed by 2,3,4,5-tetrahydropyridine-2,6-dicarboxylate N-succinyltransferase: dapD (EY643_04330).
Step 6: N-Succinyl-2-L-amino-6-oxoheptanedioate <=> N-Succinyl-LL-2,6-diaminoheptanedioate. N-Succinyl-LL-2,6-diaminoheptanedioate + 2-Oxoglutarate <=> N-Succinyl-2-L-amino-6-oxoheptanedioate + L-Glutamate (R04475, EC 2.6.1.17). Catalysed by acetylornithine/N-succinyldiaminopimelate aminotransferase: EY643_15470; N-succinyldiaminopimelate aminotransferase: dapC (EY643_03695).
Step 7: N-Succinyl-LL-2,6-diaminoheptanedioate => LL-2,6-Diaminoheptanedioate. N-Succinyl-LL-2,6-diaminoheptanedioate + H2O <=> Succinate + LL-2,6-Diaminoheptanedioate (R02734, EC 3.5.1.18). Catalysed by succinyl-diaminopimelate desuccinylase: EY643_04325.
Step 8: LL-2,6-Diaminoheptanedioate <=> meso-2,6-Diaminoheptanedioate (R02735, EC 5.1.1.7). Catalysed by diaminopimelate epimerase: EY643_16495.
Step 9: meso-2,6-Diaminoheptanedioate => L-Lysine. meso-2,6-Diaminoheptanedioate <=> L-Lysine + CO2 (R00451, EC 4.1.1.20). Catalysed by diaminopimelate decarboxylase: lysA (EY643_16490).

[Further reactions]
- meso-2,6-Diaminoheptanedioate => UDP-N-acetylmuramoyl-L-alanyl-gamma-D-glutamyl-meso-2,6-diaminopimelate. ATP + UDP-N-acetylmuramoyl-L-alanyl-D-glutamate + meso-2,6-Diaminoheptanedioate <=> ADP + Orthophosphate + UDP-N-acetylmuramoyl-L-alanyl-gamma-D-glutamyl-meso-2,6-diaminopimelate (R02788, EC 6.3.2.13). Catalysed by UDP-N-acetylmuramoyl-L-alanyl-D-glutamate--2,6-diaminopimelate ligase: EY643_04585.
- UDP-N-acetylmuramoyl-L-alanyl-gamma-D-glutamyl-meso-2,6-diaminopimelate => UDP-N-acetylmuramoyl-L-alanyl-D-glutamyl-6-carboxy-L-lysyl-D-alanyl-D-alanine. ATP + UDP-N-acetylmuramoyl-L-alanyl-gamma-D-glutamyl-meso-2,6-diaminopimelate + D-Alanyl-D-alanine <=> ADP + Orthophosphate + UDP-N-acetylmuramoyl-L-alanyl-D-glutamyl-6-carboxy-L-lysyl-D-alanyl-D-alanine (R04617, EC 6.3.2.10). Catalysed by UDP-N-acetylmuramoyl-tripeptide--D-alanyl-D-alanine ligase: EY643_04590.
- L-Homoserine <=> L-Aspartate 4-semialdehyde. L-Homoserine + NAD+ <=> L-Aspartate 4-semialdehyde + NADH + H+ (R01773, EC 1.1.1.3). Catalysed by homoserine dehydrogenase: EY643_07525.
- L-Homoserine <=> L-Aspartate 4-semialdehyde. L-Homoserine + NADP+ <=> L-Aspartate 4-semialdehyde + NADPH + H+ (R01775, EC 1.1.1.3). Catalysed by homoserine dehydrogenase: EY643_07525.

[Modules complete in this genome]
- Lysine biosynthesis, succinyl-DAP pathway, aspartate => lysine (M00016)
